Alpha-ribazole biosynthesis in Klebsiella aerogenes KCTC 2190

Class: Nucleoside biosynthesis. Proteins placed by automatic annotation (unreviewed entries).

Sub-pathway: alpha-ribazole from 5,6-dimethylbenzimidazole
Step 1 of 2: nicotinate-nucleotide--dimethylbenzimidazole phosphoribosyltransferase (EC 2.4.2.21). Genes: cobT (EAE_23295, A0A0H3FUU8)
  5,6-dimethylbenzimidazole + nicotinate beta-D-ribonucleotide = alpha-ribazole 5'-phosphate + nicotinate + H(+) [RHEA:11196]
